Propanoate degradation in Guyparkeria halophila

Class: Organic acid metabolism. Proteins placed by automatic annotation (unreviewed entries).

Member: aconitate hydratase (EC 4.2.1.3); 2-methylisocitrate dehydratase (EC 4.2.1.99). Genes: acnB (GM160_07615, A0A6I6D3I0)
  citrate = D-threo-isocitrate [RHEA:10336]
  (2S,3R)-3-hydroxybutane-1,2,3-tricarboxylate = 2-methyl-cis-aconitate + H2O [RHEA:17941]
